Organism: Oryza sativa Japonica Group
Source: MapMan bin assignment (MapMan store resource 541)

Genes assigned to this bin (1):
- LOC4326831 (mitochondrial thiamine diphosphate carrier 2)

MapMan bin: Coenzyme metabolism > thiamine pyrophosphate biosynthesis > thiamine diphosphate transporter
Identifier: 7.2.6
Parent bin: Coenzyme metabolism > thiamine pyrophosphate biosynthesis
